Organism: Triticum aestivum
Source: MapMan bin assignment (PLAZA 5.0)

Genes assigned to this bin (35):
- LOC100125744 (omega-6 fatty acid desaturase, chloroplastic)
- LOC123051381 (omega-3 fatty acid desaturase, chloroplastic)
- LOC123052234 (omega-6 fatty acid desaturase, chloroplastic)
- LOC123085571 (omega-3 fatty acid desaturase, chloroplastic)
- LOC123086342 (fatty acid desaturase DES3)
- LOC123091705 (fatty acid desaturase DES3)
- LOC123092458 (omega-3 fatty acid desaturase, chloroplastic)
- LOC123096668 (fatty acid desaturase DES3)
- LOC123097784 (omega-3 fatty acid desaturase, endoplasmic reticulum)
- LOC123103230 (fatty acid desaturase DES3)
- LOC123120533 (fatty acid desaturase DES3)
- LOC123128186 (fatty acid desaturase DES2)
- LOC123134417 (fatty acid desaturase DES2-like)
- LOC123134421 (fatty acid desaturase DES2-like)
- LOC123138008 (fatty acid desaturase DES2)
- LOC123145288 (fatty acid desaturase DES2)
- LOC123145289 (fatty acid desaturase DES2-like)
- LOC123145293 (fatty acid desaturase DES2)
- LOC123145295 (fatty acid desaturase DES2-like)
- LOC123156725 (fatty acid desaturase DES2)
- LOC123187329 (omega-3 fatty acid desaturase, chloroplastic)
- LOC123188165 (omega-6 fatty acid desaturase, chloroplastic)
- LOC543187 (omega-3 fatty acid desaturase, chloroplastic)
- LOC543189 (fatty acid desaturase DES3)
- TraesCS1A03G0488700
- TraesCS1D03G0245300
- TraesCS3B03G0732300
- TraesCS3B03G0942900
- TraesCS5B03G0055700
- TraesCS6A03G0745700
- TraesCS6A03G0747100
- TraesCS6B03G0886800
- TraesCS6B03G0948200
- TraesCS7B03G0550300
- TraesCS7B03G0792600

MapMan bin: Lipid metabolism > fatty acid biosynthesis > fatty acid desaturation > delta-12/delta-15 fatty acid desaturase (FAD2/3/6-8)
Identifier: 5.1.7.3
Parent bin: Lipid metabolism > fatty acid biosynthesis > fatty acid desaturation
